Menaquinone biosynthesis in Acetivibrio thermocellus ATCC 27405

Genome GCF_000015865.1 (Clostridia); 4 of 12 orthologous groups present.

- MenH, 2-succinyl-6-hydroxy-2,4-cyclohexadiene-1-carboxylate synthase (COG0596; EC 4.2.99.20): CTHE_RS00110 (WP_003520622.1, 250 aa), CTHE_RS16380 (WP_003511667.1, 269 aa)
  5-enolpyruvoyl-6-hydroxy-2-succinyl-cyclohex-3-ene-1-carboxylate = (1R,6R)-6-hydroxy-2-succinyl-cyclohexa-2,4-diene-1-carboxylate + pyruvate
- MenE/FadK, O-succinylbenzoic acid-CoA ligase (COG0318; EC 6.2.1.26): CTHE_RS00690 (WP_003512157.1, 494 aa), CTHE_RS01225 (WP_003512356.1, 843 aa), CTHE_RS16335 (WP_003511658.1, 545 aa)
  2-succinylbenzoate + ATP + CoA = 2-succinylbenzoyl-CoA + AMP + diphosphate
- FadM, 1,4-dihydroxy-2-naphthoyl-CoA hydrolase (COG0824; EC 3.1.2.28): CTHE_RS06545 (WP_003517488.1, 138 aa)
  1,4-dihydroxy-2-naphthoyl-CoA + H2O = 1,4-dihydroxy-2-naphthoate + CoA + H(+)
- MenA, 1,4-dihydroxy-2-naphthoate polyprenyltransferase (COG1575; EC 2.5.1.74): CTHE_RS15855 (WP_020458004.1, 320 aa)
  an all-trans-polyprenyl diphosphate + 1,4-dihydroxy-2-naphthoate + H(+) = a 2-demethylmenaquinol + CO2 + diphosphate
Not found in this genome: MenF (COG1169), MenD (COG1165), MenC (COG1441), MenB (COG0447), MqnA (COG1427), Add (COG1816), MtnN (COG0775), MqnD (COG2107)
